CoA synthesis in Ruminococcus bicirculans 80 3
Subsystem of AGORA2 Ruminococcus bicirculans 80 3, a genome-scale metabolic model of Ruminococcus bicirculans 80 3, version 2.01. It holds 8 reactions and 6 genes.

reaction | equation | compartment | EC | gene rule | PMID
ACPS1: acyl-carrier protein synthase | apoprotein + CoA => acyl carrier protein + H+ + adenosine 3,5-bismonophosphate(4-) | cytosol | 2.7.8.7 | 1160721.6.peg.2278 | -
DPRr: 2 dehydropantoate 2 reductase | 2-Dehydropantoate + H+ + NADPH <=> NADP+ + (R)-Pantoate | cytosol | 1.1.1.169 | 1160721.6.peg.2429 | -
PNTK: Pantothenate Kinase | ATP + (R)-Pantothenate => D-4-Phosphopantothenate + ADP + H+ | cytosol | 2.7.1.33 | 1160721.6.peg.1396 | -
PPNCL3: Phosphopantothenate-Cysteine Ligase | D-4-Phosphopantothenate + ATP + L-cysteine => N-((R)-4-Phosphopantothenoyl)-L-cysteine + AMP + H+ + Diphosphate | cytosol | 6.3.2.-, 6.3.2.5 | 1160721.6.peg.2323 | -
PPCDC: Phosphopantothenoylcysteine Decarboxylase | N-((R)-4-Phosphopantothenoyl)-L-cysteine + H+ => CO2 + Pantetheine 4-phosphate | cytosol | 4.1.1.36 | 1160721.6.peg.2323 and 1160721.6.peg.2323 | -
PTPAT: Phosphopantetheine Adenylyltransferase (Ec 2.7.7.3) | ATP + H+ + Pantetheine 4-phosphate => Dephospho-CoA + Diphosphate | cytosol | - | 1160721.6.peg.434 | -
DPCOAK: Dephospho Coenzyme A Kinase | ATP + Dephospho-CoA => ADP + CoA + H+ | cytosol | 2.7.1.24 | 1160721.6.peg.983 | -
r0671: (R)-4-Phosphopantothenate:L-Cysteine Ligase Ec:6.3.2.5 | D-4-Phosphopantothenate + CTP + L-cysteine => N-((R)-4-Phosphopantothenoyl)-L-cysteine + CMP + H+ + Diphosphate | cytosol | 6.3.2.5 | 1160721.6.peg.2323 | -